Organism: Schaalia odontolytica. Proteins placed by automatic annotation (unreviewed entries).

Sub-pathway: (4-hydroxyphenyl)pyruvate from prephenate (NAD(+) route)
Step 1 of 1: prephenate dehydrogenase (EC 1.3.1.12). Genes: APY09_07885 (A0A0V8RQL1), tyrC (NCTC9935_02050, A0A2X0UH40)
  prephenate + NAD(+) = 3-(4-hydroxyphenyl)pyruvate + CO2 + NADH [RHEA:13869]

Pathway: L-tyrosine biosynthesis (amino-acid biosynthesis) in Schaalia odontolytica.
